Pathway: Bacterial secretion system - Campylobacter sputorum
KEGG pathway cspf03070
Organism: Campylobacter sputorum (Prokaryotes > Bacteria > Campylobacterota > Campylobacter)
Genes are placed on KEGG's reference pathway by orthology. The organism may not use every step.
Class: Environmental Information Processing > Membrane transport

Gram-negative bacteria secrete a wide range of proteins whose functions include biogenesis of organelles, such as pilli and flagella, nutrient acquisition, virulence, and efflux of drugs and other toxins. Six distinct secretion systems have been shown to mediate protein export through the inner and outer membranes of Gram-negative bacteria. These pathways are highly conserved throughout the Gram-negative bacterial species. In Gram-positive bacteria, secreted proteins are commonly translocated across the single membrane by the Sec pathway or the two-arginine (Tat) pathway.

## Genes
* CSF_0376: TolC-like outer membrane efflux protein [K12340]
* CSF_0377: type I secretion system, membrane fusion protein, HlyD family [K11003]
* CSF_0373: type I secretion system, ABC transporter, HlyB family [K11004]
* ctsD (CSF_0968): transformation system, type II secretion system secretin protein CtsD [K02453]
* ctsF (CSF_0970): transformation system, type II secretion system membrane protein CtsF [K02455]
* ctsE (CSF_0969): transformation system, type II secretion system ATPase CtsE [K02454; EC 7.4.2.8]
* secD (CSF_0744): protein-export membrane protein SecD [K03072]
* secF (CSF_0745): protein-export membrane protein SecF [K03074]
* secE (CSF_0453): preprotein translocase SecYEG, SecE subunit [K03073]
* secG (CSF_1502): preprotein translocase SecYEG, SecG subunit [K03075]
* secY (CSF_1729): preprotein translocase SecYEG, SecY subunit [K03076]
* yajC (CSF_0743): preprotein translocase subunit YajC [K03210]
* oxaA (CSF_1375): membrane protein insertase, YidC/Oxa1 family [K03217]
* secA (CSF_0874): preprotein translocase, SecA subunit [K03070; EC 7.4.2.8]
* ftsY (CSF_0947): cell division protein FtsY [K03110]
* ffh (CSF_0334): signal recognition particle protein [K03106; EC 3.6.5.4]
* CSF_0485: twin arginine translocation system, TatA/E family protein [K03116]
* CSF_1443: twin arginine translocation system, TatB family protein [K03117]
* tatC (CSF_1442): twin arginine translocation system, TatC protein [K03118]
